One subsystem of 1588748.4 (emmamglass/ProbioticsAndWomensHealth), a genome-scale metabolic model of Megasphaera hutchinsoni: 11 reactions and 12 genes.
The model file names no subsystems; reactions are grouped by the subsystem or pathway that their identifiers have in BiGG, VMH, KEGG or MetaCyc, so a group may be only a fragment of its pathway.
The model names genes by KEGG entries, such as sti:Sthe_2225. These are probably homologs, not this organism's own genes.

1. 2-Aminoadipic Aminotransferase, EC 2.6.1.39
   2-Oxoglutarate + L-2-Aminoadipate <-> L-Glutamate + 2-Oxoadipate  (cytosol)
   Genes: sti:Sthe_2225 or meg:DKB62_10835

2. Acetyl-L,L-diaminopimelate aminotransferase, EC 2.6.1.-
   2-Oxoglutarate + N-acetyl-LL-2,6-diaminopimelate <-> L-Glutamate + L-2-Acetamido-6-oxopimelate  (cytosol)

3. Acetyl-CoA:L-2,3,4,5-tetrahydrodipicolinate N2-acetyltransferase, EC 2.3.1.89
   H2O + Acetyl-CoA + tetrahydrodipicolinate <-> L-2-Acetamido-6-oxopimelate + CoA  (cytosol)

4. N6-Acetyl-LL-2,6-diaminoheptanedioate amidohydrolase, EC 3.5.1.47
   N-acetyl-LL-2,6-diaminopimelate + H2O <-> LL-2,6-Diaminopimelate + Acetate  (cytosol)

5. DAPE, EC 5.1.1.7
   LL-2,6-Diaminopimelate <-> meso-2,6-Diaminopimelate  (cytosol)
   Genes: meg:DKB62_06545

6. Udp-N-Acetylmuramoyl-L-Alanyl-D-Glutamate:(L)-Meso-2,6-Diaminoheptanedioate Gamma-Ligase (Adp-Forming), EC 6.3.2.13
   meso-2,6-Diaminopimelate + UDP-N-acetylmuramoyl-L-alanyl-D-glutamate + ATP -> UDP-N-acetylmuramoyl-L-alanyl-D-gamma-glutamyl-meso-2-6-diaminopimelate + ADP + Phosphate + H+  (cytosol)
   Genes: meg:DKB62_02500

7. UDP-N-acetylmuramoyl-L-alanyl-D-glutamyl-meso-2,6-diaminopimeloyl-D-alanyl-D-alanine synthetase, EC 6.3.2.10, 6.3.2.15
   ATP + Ala-Ala + UDP-N-acetylmuramoyl-L-alanyl-D-gamma-glutamyl-meso-2-6-diaminopimelate <-> UDP-N-acetylmuramoyl-L-alanyl-D-glutamyl-6-carboxy-L-lysyl-D-alanyl- D-alanine + ADP + Phosphate + H+  (cytosol)
   Genes: slac:SKTS_14590 or hmo:HM1_1592 or mhw:ACT01_00365

8. DAP-decarboxylase, EC 4.1.1.20
   H+ + meso-2,6-Diaminopimelate -> L-Lysine + CO2  (cytosol)
   Genes: caer:CSV91_01285 or hik:HifGL_000172 or meg:DKB62_03280

9. Ll-Dap Aminotransferase, EC 2.6.1.83
   2-Oxoglutarate + LL-2,6-Diaminopimelate -> H2O + L-Glutamate + H+ + tetrahydrodipicolinate  (cytosol)
   Genes: meg:DKB62_05495

10. (S)-2,3,4,5-tetrahydropyridine-2,6-dicarboxylate:NAD(P)+ oxidoreductase, EC 1.3.1.26
   tetrahydrodipicolinate + NAD <-> Dihydrodipicolinate + NADH + H+  (cytosol)
   Genes: med:MELS_1017

11. (S)-2,3,4,5-tetrahydropyridine-2,6-dicarboxylate:NAD(P)+ oxidoreductase, EC 1.3.1.26
   NADP + tetrahydrodipicolinate <-> NADPH + H+ + Dihydrodipicolinate  (cytosol)
   Genes: med:MELS_1017

Subsystem: Lysine biosynthesis